One subsystem of EMBL GEMs Dendrosporobacter quercicolus DSM 1736, a genome-scale metabolic model of Dendrosporobacter quercicolus DSM 1736: 9 reactions and 7 genes.
The model file names no subsystems; reactions are grouped by the subsystem or pathway that their identifiers have in BiGG, VMH, KEGG or MetaCyc, so a group may be only a fragment of its pathway.

- 2-Amino-4-hydroxy-6-(erythro-1,2,3-trihydroxypropyl)dihydropteridine triphosphate + 3 H2O -> Dihydroneopterin + 2 H+ + 3 Phosphate in the cytosol. Alkaline phosphatase  Dihydroneopterin (EC 3.1.3.1), encoded by WP_092069099.1.
- ATP + Formate + 5,6,7,8-Tetrahydrofolate -> 10-Formyltetrahydrofolate + ADP + Phosphate in the cytosol. Formate-tetrahydrofolate ligase (EC 6.3.4.3), encoded by WP_092068779.1 or WP_092068782.1.
- H2O + 5,10-Methenyltetrahydrofolate <-> 10-Formyltetrahydrofolate + H+ in the cytosol. Methenyltetrahydrofolate cyclohydrolase (EC 3.5.4.9), encoded by WP_092068782.1.
- Glycolaldehyde + H2O + NAD+ -> Glycolate + 2 H+ + NADH in the cytosol. Glycolaldehyde dehydrogenase (EC 1.2.1.21), no gene assigned.
- ATP + 2 Amino 4 hydroxy 6 hydroxymethyl 7 8 dihydropteridine -> AMP + H+ + 2 Amino 4 hydroxy 6 hydroxymethyl 7 8 dihydropteridine diphosphate in the cytosol. 2-amino-4-hydroxy-6-hydroxymethyldihydropteridine diphosphokinase, encoded by WP_092068383.1.
- 4-Aminobenzoate + 2 Amino 4 hydroxy 6 hydroxymethyl 7 8 dihydropteridine diphosphate -> Dihydropteroate + Diphosphate in the cytosol. Dihydropteroate synthase (EC 2.5.1.15), encoded by WP_092068389.1.
- 5,10-Methylenetetrahydrofolate + NADP+ <-> 5,10-Methenyltetrahydrofolate + NADPH in the cytosol. Methylenetetrahydrofolate dehydrogenase (NADP) (EC 1.5.1.5), encoded by WP_092068782.1.
- H2O + 5,10-Methenyltetrahydrofolate -> 5-Formyltetrahydrofolate + H+ in the cytosol. Tetrahydrofolate aminomethyltransferase (EC 2.1.2.10), encoded by WP_092070702.1.
- 5-Formyltetrahydrofolate + ATP -> ADP + 5,10-Methenyltetrahydrofolate + Phosphate in the cytosol. 5 formethyltetrahydrofolate cyclo ligase (EC 6.3.3.2), encoded by WP_092067218.1.

Subsystem: Folate Metabolism